A KEGG organism pathway
Organism: Ornithobacterium rhinotracheale DSM 15997 (Prokaryotes > Bacteria > Bacteroidota > Ornithobacterium)
Genes are placed on KEGG's reference pathway by orthology. The organism may not use every step.

## Reaction sequence 1
1. alpha-D-Glucose => alpha-D-Glucose 6-phosphate. ATP + alpha-D-Glucose <=> ADP + alpha-D-Glucose 6-phosphate (R01786, EC 2.7.1.2). Catalysed by glucokinase: Ornrh_0095.
2. alpha-D-Glucose 6-phosphate <=> D-Fructose 6-phosphate (R13199, EC 5.3.1.9). Catalysed by glucose-6-phosphate isomerase: Ornrh_1113.
3. D-Fructose 6-phosphate => D-Fructose 1,6-bisphosphate. ATP + D-Fructose 6-phosphate <=> ADP + D-Fructose 1,6-bisphosphate (R00756, EC 2.7.1.11). Catalysed by 6-phosphofructokinase 1: Ornrh_0193.
4. D-Fructose 1,6-bisphosphate <=> Glycerone phosphate + D-Glyceraldehyde 3-phosphate (R01068, EC 4.1.2.13). Catalysed by fructose-bisphosphate aldolase, class II: Ornrh_1166.
5. Glycerone phosphate <=> D-Glyceraldehyde 3-phosphate. D-Glyceraldehyde 3-phosphate <=> Glycerone phosphate (R01015, EC 5.3.1.1). Catalysed by triosephosphate isomerase (TIM): Ornrh_1482.
6. D-Glyceraldehyde 3-phosphate <=> 3-Phospho-D-glyceroyl phosphate. D-Glyceraldehyde 3-phosphate + Orthophosphate + NAD+ <=> 3-Phospho-D-glyceroyl phosphate + NADH + H+ (R01061, EC 1.2.1.12). Catalysed by glyceraldehyde 3-phosphate dehydrogenase (phosphorylating): Ornrh_0192.
7. 3-Phospho-D-glyceroyl phosphate <=> 3-Phospho-D-glycerate. ATP + 3-Phospho-D-glycerate <=> ADP + 3-Phospho-D-glyceroyl phosphate (R01512, EC 2.7.2.3). Catalysed by phosphoglycerate kinase: Ornrh_1082.
8. 3-Phospho-D-glycerate <=> 2-Phospho-D-glycerate. 2-Phospho-D-glycerate <=> 3-Phospho-D-glycerate (R01518, EC 5.4.2.11, 5.4.2.12). Catalysed by 2,3-bisphosphoglycerate-dependent phosphoglycerate mutase: Ornrh_1452; 2,3-bisphosphoglycerate-independent phosphoglycerate mutase: Ornrh_1870.
9. 2-Phospho-D-glycerate <=> Phosphoenolpyruvate. 2-Phospho-D-glycerate <=> Phosphoenolpyruvate + H2O (R00658, EC 4.2.1.11). Catalysed by enolase 1/2/3: Ornrh_0446.
10. Phosphoenolpyruvate => Pyruvate. ATP + Pyruvate <=> ADP + Phosphoenolpyruvate (R00200, EC 2.7.1.40). Catalysed by pyruvate kinase: Ornrh_1270.

## Reaction sequence 2
1. Oxaloacetate => Phosphoenolpyruvate. ATP + Oxaloacetate <=> ADP + Phosphoenolpyruvate + CO2 (R00341, EC 4.1.1.49). Catalysed by phosphoenolpyruvate carboxykinase (ATP): Ornrh_1275.
2. Phosphoenolpyruvate <=> 2-Phospho-D-glycerate. Reaction R00658 (Ornrh_0446), as in step 9 of reaction sequence 1.
3. 2-Phospho-D-glycerate <=> 3-Phospho-D-glycerate. Reaction R01518 (Ornrh_1452, Ornrh_1870), as in step 8 of reaction sequence 1.
4. 3-Phospho-D-glycerate <=> 3-Phospho-D-glyceroyl phosphate. Reaction R01512 (Ornrh_1082), as in step 7 of reaction sequence 1.
5. 3-Phospho-D-glyceroyl phosphate <=> D-Glyceraldehyde 3-phosphate. Reaction R01061 (Ornrh_0192), as in step 6 of reaction sequence 1.
6. D-Glyceraldehyde 3-phosphate <=> Glycerone phosphate. Reaction R01015 (Ornrh_1482), as in step 5 of reaction sequence 1.
7. Glycerone phosphate + D-Glyceraldehyde 3-phosphate <=> D-Fructose 1,6-bisphosphate. Reaction R01068 (Ornrh_1166), as in step 4 of reaction sequence 1.
8. D-Fructose 1,6-bisphosphate => D-Fructose 6-phosphate. D-Fructose 1,6-bisphosphate + H2O <=> D-Fructose 6-phosphate + Orthophosphate (R00762, EC 3.1.3.11). Catalysed by fructose-1,6-bisphosphatase I: Ornrh_0753.

## Reaction sequence 3
1. Pyruvate + Thiamin diphosphate => 2-(alpha-Hydroxyethyl)thiamine diphosphate. Pyruvate + Thiamin diphosphate <=> 2-(alpha-Hydroxyethyl)thiamine diphosphate + CO2 (R00014, EC 1.2.4.1). Catalysed by pyruvate dehydrogenase E1 component subunit alpha: Ornrh_1930; pyruvate dehydrogenase E1 component subunit beta: Ornrh_1995.
2. 2-(alpha-Hydroxyethyl)thiamine diphosphate + Enzyme N6-(lipoyl)lysine <=> [Dihydrolipoyllysine-residue acetyltransferase] S-acetyldihydrolipoyllysine + Thiamin diphosphate (R03270, EC 1.2.4.1). Catalysed by pyruvate dehydrogenase E1 component subunit alpha: Ornrh_1930; pyruvate dehydrogenase E1 component subunit beta: Ornrh_1995.
3. [Dihydrolipoyllysine-residue acetyltransferase] S-acetyldihydrolipoyllysine <=> Acetyl-CoA + Enzyme N6-(dihydrolipoyl)lysine. Acetyl-CoA + Enzyme N6-(dihydrolipoyl)lysine <=> CoA + [Dihydrolipoyllysine-residue acetyltransferase] S-acetyldihydrolipoyllysine (R02569, EC 2.3.1.12). Catalysed by pyruvate dehydrogenase E2 component (dihydrolipoyllysine-residue acetyltransferase): Ornrh_1931.
* Alternative to steps 1-3: Pyruvate => Acetyl-CoA. Pyruvate + CoA + NAD+ <=> Acetyl-CoA + CO2 + NADH + H+ (R00209, EC 1.2.1.104). Catalysed by pyruvate dehydrogenase E1 component subunit alpha: Ornrh_1930; pyruvate dehydrogenase E1 component subunit beta: Ornrh_1995; dihydrolipoyl dehydrogenase: Ornrh_1916, Ornrh_0516; pyruvate dehydrogenase E2 component (dihydrolipoyllysine-residue acetyltransferase): Ornrh_1931. Alternatively: 2 Reduced ferredoxin + Acetyl-CoA + CO2 + 2 H+ <=> 2 Oxidized ferredoxin + Pyruvate + CoA (R01196, EC 1.2.7.11). Catalysed by 2-oxoglutarate/2-oxoacid ferredoxin oxidoreductase subunit alpha: Ornrh_1789; 2-oxoglutarate/2-oxoacid ferredoxin oxidoreductase subunit beta: Ornrh_0282.
4. Enzyme N6-(dihydrolipoyl)lysine <=> Enzyme N6-(lipoyl)lysine. Enzyme N6-(dihydrolipoyl)lysine + NAD+ <=> Enzyme N6-(lipoyl)lysine + NADH + H+ (R07618, EC 1.8.1.4). Catalysed by dihydrolipoyl dehydrogenase: Ornrh_1916, Ornrh_0516.

## Further reactions
* alpha-D-Glucose <=> beta-D-Glucose (R01602, EC 5.1.3.3). Catalysed by aldose 1-epimerase: Ornrh_2076, Ornrh_1294.
* beta-D-Glucose => beta-D-Glucose 6-phosphate. ATP + beta-D-Glucose <=> ADP + beta-D-Glucose 6-phosphate (R01600, EC 2.7.1.2). Catalysed by glucokinase: Ornrh_0095.
* alpha-D-Glucose 6-phosphate <=> beta-D-Glucose 6-phosphate (R02739, EC 5.3.1.9). Catalysed by glucose-6-phosphate isomerase: Ornrh_1113.
* alpha-D-Glucose 6-phosphate <=> beta-D-Fructose 6-phosphate (R02740, EC 5.3.1.9). Catalysed by glucose-6-phosphate isomerase: Ornrh_1113.
* Pyruvate <=> Phosphoenolpyruvate. ATP + Pyruvate + Orthophosphate <=> AMP + Phosphoenolpyruvate + Diphosphate (R00206, EC 2.7.9.1). Catalysed by pyruvate, orthophosphate dikinase: Ornrh_0091.
* D-Glucose 1-phosphate <=> alpha-D-Glucose 6-phosphate (R00959, EC 5.4.2.2). Catalysed by phosphoglucomutase: Ornrh_0162.

The pathway described above: Glycolysis / Gluconeogenesis - Ornithobacterium rhinotracheale DSM 15997
KEGG pathway orh00010
Class: Metabolism > Carbohydrate metabolism

## Modules complete in this genome
* Glycolysis, core module involving three-carbon compounds (M00002)
* Gluconeogenesis, oxaloacetate => fructose-6P (M00003)
* Glycolysis (Embden-Meyerhof pathway), glucose => pyruvate (M00001)
* Pyruvate oxidation, pyruvate => acetyl-CoA (M00307)
